# Protein translocation > chloroplast > inner envelope TIC translocation system > regulatory factor (Tic22)

Organism: Panicum hallii
Source: MapMan bin assignment (PLAZA 5.0)

Genes assigned to this bin (2):
- Pahal.2G101100
- Pahal.4G249700

Identifier: 23.1.3.6
Parent bin: Protein translocation > chloroplast > inner envelope TIC translocation system
